A KEGG organism pathway
Organism: Petrocella atlantisensis (Prokaryotes > Bacteria > Clostridia > Petrocella)
The steps and any description are KEGG's general ones. This genome's genes are matched to them by orthology.

[Reaction sequence 1]
(1) D-Galactose <=> alpha-D-Galactose (R10619, EC 5.1.3.3). Catalysed by aldose 1-epimerase: mro (PATL70BA_1502).
(2) alpha-D-Galactose => alpha-D-Galactose 1-phosphate. ATP + alpha-D-Galactose <=> ADP + alpha-D-Galactose 1-phosphate (R01092, EC 2.7.1.6). Catalysed by galactokinase: galK (PATL70BA_1652).
(3) alpha-D-Galactose 1-phosphate + UDP-glucose <=> UDP-alpha-D-galactose + D-Glucose 1-phosphate. UDP-glucose + alpha-D-Galactose 1-phosphate <=> D-Glucose 1-phosphate + UDP-alpha-D-galactose (R00955, EC 2.7.7.12). Catalysed by UDPglucose--hexose-1-phosphate uridylyltransferase: galT (PATL70BA_1650).
(4) UDP-alpha-D-galactose <=> UDP-glucose. UDP-glucose <=> UDP-alpha-D-galactose (R00291, EC 5.1.3.2). Catalysed by UDP-glucose 4-epimerase: galE (PATL70BA_0713), galE (PATL70BA_1651).

[Further reactions]
  D-Tagatose 6-phosphate <=> D-Tagatose 1,6-bisphosphate. D-Tagatose 6-phosphate + ATP <=> D-Tagatose 1,6-bisphosphate + ADP (R03236, EC 2.7.1.11). Catalysed by 6-phosphofructokinase 1: pfkA (PATL70BA_0705); ATP-dependent phosphofructokinase / diphosphate-dependent phosphofructokinase: pfp (PATL70BA_0556), pfkA (PATL70BA_1700), pfp (PATL70BA_3271).
  D-Tagatose 6-phosphate <=> D-Tagatose 1,6-bisphosphate. CTP + D-Tagatose 6-phosphate <=> CDP + D-Tagatose 1,6-bisphosphate (R03237, EC 2.7.1.11). Catalysed by 6-phosphofructokinase 1: pfkA.
  D-Tagatose 6-phosphate <=> D-Tagatose 1,6-bisphosphate. UTP + D-Tagatose 6-phosphate <=> UDP + D-Tagatose 1,6-bisphosphate (R03238, EC 2.7.1.11). Catalysed by 6-phosphofructokinase 1: pfkA.
  D-Tagatose 6-phosphate <=> D-Tagatose 1,6-bisphosphate. ITP + D-Tagatose 6-phosphate <=> IDP + D-Tagatose 1,6-bisphosphate (R03239, EC 2.7.1.11). Catalysed by 6-phosphofructokinase 1: pfkA.
  Lactose => alpha-D-Glucose + D-Galactose. Lactose + H2O <=> alpha-D-Glucose + D-Galactose (R01678, EC 3.2.1.23). Catalysed by beta-galactosidase: PATL70BA_1053, PATL70BA_1540, PATL70BA_2747.
  alpha-D-Glucose <=> alpha-D-Glucose 6-phosphate. ATP + alpha-D-Glucose <=> ADP + alpha-D-Glucose 6-phosphate (R01786, EC 2.7.1.2). Catalysed by glucokinase: PATL70BA_1530, PATL70BA_2405.
  Galactan => D-Galactose. Galactan + H2O <=> D-Galactose + Galactan (R01105, EC 3.2.1.23). Catalysed by beta-galactosidase: PATL70BA_1053, PATL70BA_1540, PATL70BA_2747.
  alpha-D-Galactosyl-(1->3)-1D-myo-inositol <=> D-Galactose + myo-Inositol. alpha-D-Galactosyl-(1->3)-1D-myo-inositol + H2O <=> myo-Inositol + D-Galactose (R01194, EC 3.2.1.22). Catalysed by alpha-galactosidase: agaA (PATL70BA_1789).
  Raffinose => Sucrose. Raffinose + H2O <=> D-Galactose + Sucrose (R01103, EC 3.2.1.22). Catalysed by alpha-galactosidase: agaA.
  Melibiose => D-Galactose + D-Glucose. Melibiose + H2O <=> D-Galactose + D-Glucose (R01101, EC 3.2.1.22). Catalysed by alpha-galactosidase: agaA.
  Stachyose => D-Galactose + Raffinose. Stachyose + H2O <=> Raffinose + D-Galactose (R03634, EC 3.2.1.22). Catalysed by alpha-galactosidase: agaA.
  D-Gal alpha 1->6D-Gal alpha 1->6D-Glucose => Melibiose + D-Galactose. D-Gal alpha 1->6D-Gal alpha 1->6D-Glucose + H2O <=> D-Galactose + Melibiose (R05549, EC 3.2.1.22). Catalysed by alpha-galactosidase: agaA.
  D-Glucose 1-phosphate <=> UDP-glucose. UTP + D-Glucose 1-phosphate <=> Diphosphate + UDP-glucose (R00289, EC 2.7.7.9). Catalysed by UTP--glucose-1-phosphate uridylyltransferase: gtaB (PATL70BA_2712).
  D-Glucose 1-phosphate <=> alpha-D-Glucose 6-phosphate (R00959, EC 5.4.2.2). Catalysed by phosphoglucomutase: pgcA (PATL70BA_1642), pgcA (PATL70BA_2235).
  3-beta-D-Galactosyl-sn-glycerol <=> Glycerol + D-Galactose. 3-beta-D-Galactosyl-sn-glycerol + H2O <=> D-Galactose + Glycerol (R01104, EC 3.2.1.22). Catalysed by alpha-galactosidase: agaA.
  Epimelibiose <=> D-Mannose + D-Galactose. Epimelibiose + H2O <=> D-Mannose + D-Galactose (R01329, EC 3.2.1.22). Catalysed by alpha-galactosidase: agaA.
  Melibiitol <=> D-Sorbitol + D-Galactose. Melibiitol + H2O <=> D-Sorbitol + D-Galactose (R02926, EC 3.2.1.22). Catalysed by alpha-galactosidase: agaA.

The pathway described above: Galactose metabolism - Petrocella atlantisensis
KEGG pathway cbar00052
Class: Metabolism > Carbohydrate metabolism

[Modules complete in this genome]
  Galactose degradation, Leloir pathway, galactose => alpha-D-glucose-1P (M00632)
  UDP-Gal biosynthesis, Gal => UDP-Gal (M00554)
